Streptomycin biosynthesis - Hoeflea sp. IMCC20628
KEGG pathway hoe00521
Organism: Hoeflea sp. IMCC20628 (Prokaryotes > Bacteria > Alphaproteobacteria > Hoeflea)
Derived from the reference map by orthology, which does not show that the pathway is active here.
Class: Metabolism > Biosynthesis of other secondary metabolites

Streptomycin is an aminocyclitol-aminoglycoside antibiotic produced by Streptomyces griseus. Streptomycin consists of aminocyclitol (streptidine), 6-deoxyhexose (streptose), and N-methyl-L-glucosamine moieties, which are formed by independent biosynthetic pathways. All of the moieties are derived from D-glucose. The streptidine moiety is synthesized via myo-inositol, which is then oxidized at C-1 and transaminated to give scyllo-inosamine. After phosphorylation, the compound is transamidinated by arginine. The same procedure is repeated at the C-3 position. The streptose moiety is made from D-glucose via a dTDP-glucose pathway. The exact biosynthetic route for the N-methyl-L-glucosamine moiety is unknown, though the biosynthetic gene cluster have been proposed.

dTDP-L-Rha biosynthesis, Glc-1P => dTDP-L-Rha (module M00793, complete in this genome):
1) D-Glucose 1-phosphate => dTDP-glucose. dTTP + D-Glucose 1-phosphate <=> Diphosphate + dTDP-glucose (R02328, EC 2.7.7.24). Catalysed by glucose-1-phosphate thymidylyltransferase: IMCC20628_04717.
2) dTDP-glucose => dTDP-4-oxo-6-deoxy-D-glucose. dTDP-glucose <=> dTDP-4-oxo-6-deoxy-D-glucose + H2O (R06513, EC 4.2.1.46). Catalysed by dTDP-glucose 4,6-dehydratase: IMCC20628_04719.
3) dTDP-4-oxo-6-deoxy-D-glucose <=> dTDP-4-dehydro-beta-L-rhamnose (R06514, EC 5.1.3.13). Catalysed by dTDP-4-dehydrorhamnose 3,5-epimerase: IMCC20628_03672, IMCC20628_04718.
4) dTDP-4-dehydro-beta-L-rhamnose => dTDP-L-rhamnose. dTDP-L-rhamnose + NADP+ <=> dTDP-4-dehydro-beta-L-rhamnose + NADPH + H+ (R02777, EC 1.1.1.133). Catalysed by dTDP-4-dehydrorhamnose reductase: IMCC20628_04720.

Further reactions:
- D-Glucose 1-phosphate <=> D-Glucose 6-phosphate (R08639, EC 5.4.2.2). Catalysed by phosphoglucomutase: IMCC20628_00342.
- 1D-myo-Inositol 3-phosphate => myo-Inositol. 1D-myo-Inositol 3-phosphate + H2O <=> myo-Inositol + Orthophosphate (R01187, EC 3.1.3.25). Catalysed by myo-inositol-1(or 4)-monophosphatase: IMCC20628_00400, IMCC20628_00666, IMCC20628_03015.
- myo-Inositol => 2,4,6/3,5-Pentahydroxycyclohexanone. myo-Inositol + NAD+ <=> 2,4,6/3,5-Pentahydroxycyclohexanone + NADH + H+ (R01183, EC 1.1.1.18). Catalysed by myo-inositol 2-dehydrogenase / D-chiro-inositol 1-dehydrogenase: IMCC20628_01496.
- D-Glucose => D-Glucose 6-phosphate. ATP + D-Glucose <=> ADP + D-Glucose 6-phosphate (R00299, EC 2.7.1.2). Catalysed by glucokinase: IMCC20628_03938.

Modules complete in this genome:
- dTDP-L-Rha biosynthesis, Glc-1P => dTDP-L-Rha (M00793)
